Target: CNGB1
Organism: Homo sapiens
Evidence: text mining, prediction, high-throughput screens or automatic expansion of pathway diagrams; not curated as such by hand
Identifier: Q14028
Protein name: Cyclic nucleotide-gated channel beta-1

Text-mined or predicted regulation:
1. Transcription factors without a cited paper, each regulates transcription of CNGB1: ADNP, ZNF24, ZNF92 [ReMap, DoRothEA confidence D]; CEBPA [HOCOMOCO, PAZAR, ReMap, DoRothEA confidence B]; CEBPB [HOCOMOCO, ReMap, DoRothEA confidence C]; CTCF, EGR1, FOXA1, HNF4A, STAT1, TFAP2C [PAZAR, DoRothEA confidence D]